# Protein processing in endoplasmic reticulum - Micavibrio aeruginosavorus ARL-13
KEGG pathway mai04141
Organism: Micavibrio aeruginosavorus ARL-13 (Prokaryotes > Bacteria > Bdellovibrionota > Micavibrio)
Genes are placed on KEGG's reference pathway by orthology. The organism may not use every step.
Class: Genetic Information Processing > Folding, sorting and degradation

The endoplasmic reticulum (ER) is a subcellular organelle where proteins are folded with the help of lumenal chaperones. Newly synthesized peptides enter the ER via the sec61 pore and are glycosylated. Correctly folded proteins are packaged into transport vesicles that shuttle them to the Golgi complex. Misfolded proteins are retained within the ER lumen in complex with molecular chaperones. Proteins that are terminally misfolded bind to BiP and are directed toward degradation through the proteasome in a process called ER-associated degradation (ERAD). Accumulation of misfolded proteins in the ER causes ER stress and activates a signaling pathway called the unfolded protein response (UPR). In certain severe situations, however, the protective mechanisms activated by the UPR are not sufficient to restore normal ER function and cells die by apoptosis.

## Genes
MICA_794: histidine kinase-, DNA gyrase B-, and HSP90-like ATPase family protein [K04079]
MICA_1960: hsp20/alpha crystallin family protein [K13993]
